Organism: Acanthamoeba castellanii str. Neff. Proteins placed by automatic annotation (unreviewed entries).

Other members. Genes: ACA1_340900 (L8GR36)

Pathway: dimethylallyl diphosphate biosynthesis (isoprenoid biosynthesis) in Acanthamoeba castellanii str. Neff.
